Organism: Archaeoglobus veneficus SNP6. Proteins placed by automatic annotation (unreviewed entries).

Sub-pathway: L-histidine from 5-phospho-alpha-D-ribose 1-diphosphate
Step 1 of 9: ATP phosphoribosyltransferase (EC 2.4.2.17). Genes: Arcve_0283 (F2KP10), hisG (Arcve_1944, F2KRS3)
  1-(5-phospho-beta-D-ribosyl)-ATP + diphosphate = 5-phospho-alpha-D-ribose 1-diphosphate + ATP [RHEA:18473]
Step 2 of 9: phosphoribosyl-ATP diphosphatase (EC 3.6.1.31). Genes: hisE (Arcve_0091, F2KMV8)
  1-(5-phospho-beta-D-ribosyl)-ATP + H2O = 1-(5-phospho-beta-D-ribosyl)-5'-AMP + diphosphate + H(+) [RHEA:22828]
Step 3 of 9: phosphoribosyl-AMP cyclohydrolase (EC 3.5.4.19). Genes: hisI (Arcve_1998, F2KS52)
  1-(5-phospho-beta-D-ribosyl)-5'-AMP + H2O = 1-(5-phospho-beta-D-ribosyl)-5-[(5-phospho-beta-D-ribosylamino)methylideneamino]imidazole-4-carboxamide [RHEA:20049]
Step 4 of 9: 1-(5-phosphoribosyl)-5-[(5-phosphoribosylamino)methylideneamino]imidazole-4-carboxamide isomerase (EC 5.3.1.16). Genes: hisA (Arcve_1786, F2KQX6)
  1-(5-phospho-beta-D-ribosyl)-5-[(5-phospho-beta-D-ribosylamino)methylideneamino]imidazole-4-carboxamide = 5-[(5-phospho-1-deoxy-D-ribulos-1-ylimino)methylamino]-1-(5-phospho-beta-D-ribosyl)imidazole-4-carboxamide [RHEA:15469]
Step 5 of 9: imidazole glycerol-phosphate synthase (EC 4.3.2.10). Genes: hisF (Arcve_0750, F2KRK3)
  5-[(5-phospho-1-deoxy-D-ribulos-1-ylimino)methylamino]-1-(5-phospho-beta-D-ribosyl)imidazole-4-carboxamide + L-glutamine = D-erythro-1-(imidazol-4-yl)glycerol 3-phosphate + 5-amino-1-(5-phospho-beta-D-ribosyl)imidazole-4-carboxamide + L-glutamate + H(+) [RHEA:24793]
Step 5 of 9: imidazole glycerol-phosphate synthase (EC 4.3.2.10); glutaminase (EC 3.5.1.2). Genes: hisH (Arcve_1497, F2KP95)
  5-[(5-phospho-1-deoxy-D-ribulos-1-ylimino)methylamino]-1-(5-phospho-beta-D-ribosyl)imidazole-4-carboxamide + L-glutamine = D-erythro-1-(imidazol-4-yl)glycerol 3-phosphate + 5-amino-1-(5-phospho-beta-D-ribosyl)imidazole-4-carboxamide + L-glutamate + H(+) [RHEA:24793]
  L-glutamine + H2O = L-glutamate + NH4(+) [RHEA:15889]
Step 6 of 9: imidazoleglycerol-phosphate dehydratase (EC 4.2.1.19). Genes: hisB (Arcve_1785, F2KQX5)
  D-erythro-1-(imidazol-4-yl)glycerol 3-phosphate = 3-(imidazol-4-yl)-2-oxopropyl phosphate + H2O [RHEA:11040]
Step 7 of 9: histidinol-phosphate transaminase (EC 2.6.1.9). Genes: hisC (Arcve_0280, F2KP07), hisC (Arcve_2086, F2KSK5)
  L-histidinol phosphate + 2-oxoglutarate = 3-(imidazol-4-yl)-2-oxopropyl phosphate + L-glutamate [RHEA:23744]
Step 9 of 9: histidinol dehydrogenase (EC 1.1.1.23). Genes: hisD (Arcve_0224, F2KNN3)
  L-histidinol + 2 NAD(+) + H2O = L-histidine + 2 NADH + 3 H(+) [RHEA:20641]

Pathway: L-histidine biosynthesis (amino-acid biosynthesis) in Archaeoglobus veneficus SNP6.
